A KEGG organism pathway
Organism: Flavobacterium indicum (Prokaryotes > Bacteria > Bacteroidota > Flavobacterium)
Projected from a reference pathway through KEGG orthologs, so not all of it need apply to this organism.

Reactions
  UDP-N-acetyl-alpha-D-glucosamine => UDP-N-acetyl-3-(1-carboxyvinyl)-D-glucosamine. Phosphoenolpyruvate + UDP-N-acetyl-alpha-D-glucosamine <=> UDP-N-acetyl-3-(1-carboxyvinyl)-D-glucosamine + Orthophosphate (R00660, EC 2.5.1.7). Catalysed by UDP-N-acetylglucosamine 1-carboxyvinyltransferase: murA (KQS_07465).
  UDP-N-acetyl-3-(1-carboxyvinyl)-D-glucosamine => UDP-N-acetylmuramate. UDP-N-acetylmuramate + NAD+ <=> UDP-N-acetyl-3-(1-carboxyvinyl)-D-glucosamine + NADH + H+ (R03191, EC 1.3.1.98). Catalysed by UDP-N-acetylmuramate dehydrogenase: murB (KQS_10625).
  UDP-N-acetylmuramate => UDP-N-acetylmuramoyl-L-alanine. ATP + UDP-N-acetylmuramate + L-Alanine <=> ADP + Orthophosphate + UDP-N-acetylmuramoyl-L-alanine (R03193, EC 6.3.2.8). Catalysed by UDP-N-acetylmuramate--alanine ligase: murC (KQS_11550).
  UDP-N-acetylmuramoyl-L-alanine => UDP-N-acetylmuramoyl-L-alanyl-D-glutamate. ATP + UDP-N-acetylmuramoyl-L-alanine + D-Glutamate <=> ADP + Orthophosphate + UDP-N-acetylmuramoyl-L-alanyl-D-glutamate (R02783, EC 6.3.2.9). Catalysed by UDP-N-acetylmuramoylalanine--D-glutamate ligase: murD (KQS_11565).
  UDP-N-acetylmuramoyl-L-alanyl-gamma-D-glutamyl-L-lysine + D-Alanyl-D-alanine => UDPMurNAc(oyl-L-Ala-D-gamma-Glu-L-Lys-D-Ala-D-Ala). ATP + UDP-N-acetylmuramoyl-L-alanyl-gamma-D-glutamyl-L-lysine + D-Alanyl-D-alanine <=> ADP + Orthophosphate + UDPMurNAc(oyl-L-Ala-D-gamma-Glu-L-Lys-D-Ala-D-Ala) (R04573, EC 6.3.2.10). Catalysed by Alr-MurF fusion protein: mur_alr (KQS_01200); UDP-N-acetylmuramoyl-tripeptide--D-alanyl-D-alanine ligase: murF (KQS_03165).
  UDPMurNAc(oyl-L-Ala-D-gamma-Glu-L-Lys-D-Ala-D-Ala) + di-trans,poly-cis-Undecaprenyl phosphate => MurAc(oyl-L-Ala-D-gamma-Glu-L-Lys-D-Ala-D-Ala)-diphospho-undecaprenol. UDPMurNAc(oyl-L-Ala-D-gamma-Glu-L-Lys-D-Ala-D-Ala) + di-trans,poly-cis-Undecaprenyl phosphate <=> UMP + MurAc(oyl-L-Ala-D-gamma-Glu-L-Lys-D-Ala-D-Ala)-diphospho-undecaprenol (R05629, EC 2.7.8.13). Catalysed by phospho-N-acetylmuramoyl-pentapeptide-transferase: mraY (KQS_11570).
  MurAc(oyl-L-Ala-D-gamma-Glu-L-Lys-D-Ala-D-Ala)-diphospho-undecaprenol => Undecaprenyl-diphospho-N-acetylmuramoyl-(N-acetylglucosamine)-L-alanyl-gamma-D-glutamyl-L-lysyl-D-alanyl-D-alanine. MurAc(oyl-L-Ala-D-gamma-Glu-L-Lys-D-Ala-D-Ala)-diphospho-undecaprenol + UDP-N-acetyl-alpha-D-glucosamine <=> Undecaprenyl-diphospho-N-acetylmuramoyl-(N-acetylglucosamine)-L-alanyl-gamma-D-glutamyl-L-lysyl-D-alanyl-D-alanine + UDP (R05662, EC 2.4.1.227). Catalysed by UDP-N-acetylglucosamine--N-acetylmuramyl-(pentapeptide) pyrophosphoryl-undecaprenol N-acetylglucosamine transferase: murG (KQS_11555).
  UDP-N-acetylmuramoyl-L-alanyl-D-glutamate => UDP-N-acetylmuramoyl-L-alanyl-gamma-D-glutamyl-meso-2,6-diaminopimelate. ATP + UDP-N-acetylmuramoyl-L-alanyl-D-glutamate + meso-2,6-Diaminoheptanedioate <=> ADP + Orthophosphate + UDP-N-acetylmuramoyl-L-alanyl-gamma-D-glutamyl-meso-2,6-diaminopimelate (R02788, EC 6.3.2.13). Catalysed by UDP-N-acetylmuramoyl-L-alanyl-D-glutamate--2,6-diaminopimelate ligase: murE (KQS_11575).
  UDP-N-acetylmuramoyl-L-alanyl-gamma-D-glutamyl-meso-2,6-diaminopimelate + D-Alanyl-D-alanine => UDP-N-acetylmuramoyl-L-alanyl-D-glutamyl-6-carboxy-L-lysyl-D-alanyl-D-alanine. ATP + UDP-N-acetylmuramoyl-L-alanyl-gamma-D-glutamyl-meso-2,6-diaminopimelate + D-Alanyl-D-alanine <=> ADP + Orthophosphate + UDP-N-acetylmuramoyl-L-alanyl-D-glutamyl-6-carboxy-L-lysyl-D-alanyl-D-alanine (R04617, EC 6.3.2.10). Catalysed by Alr-MurF fusion protein: mur_alr; UDP-N-acetylmuramoyl-tripeptide--D-alanyl-D-alanine ligase: murF.
  UDP-N-acetylmuramoyl-L-alanyl-D-glutamyl-6-carboxy-L-lysyl-D-alanyl-D-alanine + di-trans,poly-cis-Undecaprenyl phosphate => Undecaprenyl-diphospho-N-acetylmuramoyl-L-alanyl-D-glutamyl-meso-2,6-diaminopimeloyl-D-alanyl-D-alanine. UDP-N-acetylmuramoyl-L-alanyl-D-glutamyl-6-carboxy-L-lysyl-D-alanyl-D-alanine + di-trans,poly-cis-Undecaprenyl phosphate <=> UMP + Undecaprenyl-diphospho-N-acetylmuramoyl-L-alanyl-D-glutamyl-meso-2,6-diaminopimeloyl-D-alanyl-D-alanine (R05630, EC 2.7.8.13). Catalysed by phospho-N-acetylmuramoyl-pentapeptide-transferase: mraY.
  Undecaprenyl-diphospho-N-acetylmuramoyl-L-alanyl-D-glutamyl-meso-2,6-diaminopimeloyl-D-alanyl-D-alanine => Undecaprenyl-diphospho-N-acetylmuramoyl-(N-acetylglucosamine)-L-alanyl-D-glutamyl-meso-2,6-diaminopimeloyl-D-alanyl-D-alanine. Undecaprenyl-diphospho-N-acetylmuramoyl-L-alanyl-D-glutamyl-meso-2,6-diaminopimeloyl-D-alanyl-D-alanine + UDP-N-acetyl-alpha-D-glucosamine <=> Undecaprenyl-diphospho-N-acetylmuramoyl-(N-acetylglucosamine)-L-alanyl-D-glutamyl-meso-2,6-diaminopimeloyl-D-alanyl-D-alanine + UDP (R05032, EC 2.4.1.227). Catalysed by UDP-N-acetylglucosamine--N-acetylmuramyl-(pentapeptide) pyrophosphoryl-undecaprenol N-acetylglucosamine transferase: murG.
  UDP-N-acetyl-3-(1-carboxyvinyl)-D-glucosamine => UDP-N-acetylmuramate. UDP-N-acetylmuramate + NADP+ <=> UDP-N-acetyl-3-(1-carboxyvinyl)-D-glucosamine + NADPH + H+ (R03192, EC 1.3.1.98). Catalysed by UDP-N-acetylmuramate dehydrogenase: murB.
  D-Alanine <=> D-Alanyl-D-alanine. ATP + 2 D-Alanine <=> ADP + Orthophosphate + D-Alanyl-D-alanine (R01150, EC 6.3.2.4). Catalysed by D-alanine-D-alanine ligase: ddl (KQS_06375).
  trans,trans-Farnesyl diphosphate => di-trans,poly-cis-Undecaprenyl diphosphate. trans,trans-Farnesyl diphosphate + 8 Isopentenyl diphosphate <=> di-trans,poly-cis-Undecaprenyl diphosphate + 8 Diphosphate (R06447, EC 2.5.1.31). Catalysed by undecaprenyl diphosphate synthase: uppS (KQS_01910).
  di-trans,poly-cis-Undecaprenyl diphosphate => di-trans,poly-cis-Undecaprenyl phosphate. di-trans,poly-cis-Undecaprenyl diphosphate + H2O <=> di-trans,poly-cis-Undecaprenyl phosphate + Orthophosphate (R05627, EC 3.6.1.27). Catalysed by undecaprenyl-diphosphatase: uppP (KQS_13320); undecaprenyl-diphosphatase: KQS_05025, KQS_11730.

Other genes on the map
  mtgA (KQS_12405): Monofunctional biosynthetic peptidoglycan transglycosylase [K03814; EC 2.4.99.28]
  mrcA (KQS_13685): Penicillin-binding protein 1A [K05366; EC 2.4.99.28, 3.4.16.4]
  pbpC (KQS_02005): Membrane carboxypeptidase/penicillin-binding protein PbpC [K05367; EC 2.4.99.28]
  ftsW (KQS_11560): Cell division protein FtsW [K03588; EC 2.4.99.28]
  rodA (KQS_02225): Rod shape-determining protein RodA [K05837; EC 2.4.99.28]
  pbpA (KQS_02230): Penicillin-binding protein 2. Peptidoglycan glycosyltransferase [K05515; EC 3.4.16.4]
  ftsI (KQS_11580): Peptidoglycan glycosyltransferase FtsI [K03587; EC 3.4.16.4]

This pathway is Peptidoglycan biosynthesis - Flavobacterium indicum.
KEGG pathway fin00550
Class: Metabolism > Glycan biosynthesis and metabolism
